MapMan bin: Phytohormone action > signalling peptides > NCRP (non-cysteine-rich-peptide) category > phytosulfokine activity > pythosulfokine peptide receptor (PSKR)
Species: Populus trichocarpa
Database: MapMan bin assignment (PLAZA 5.0)
Identifier: 11.10.1.2.2
Parent bin: Phytohormone action > signalling peptides > NCRP (non-cysteine-rich-peptide) category > phytosulfokine activity

Genes assigned to this bin (6):
- LOC18095565 (phytosulfokine receptor 2)
- LOC7459073 (phytosulfokine receptor 1)
- LOC7461261 (phytosulfokine receptor 1)
- LOC7462319 (phytosulfokine receptor 2)
- LOC7471469 (phytosulfokine receptor 1)
- LOC7492021 (phytosulfokine receptor 1)
